One subsystem of EMBL GEMs Lysinibacillus macroides DSM 54, a genome-scale metabolic model of Lysinibacillus macroides DSM 54: 8 reactions and 7 genes.
The model file names no subsystems; reactions are grouped by the subsystem or pathway that their identifiers have in BiGG, VMH, KEGG or MetaCyc, so a group may be only a fragment of its pathway.

reaction | equation | compartment | EC | gene rule | PMID
2-dehydro-3-deoxy-phosphogluconate aldolase | 2-Dehydro-3-deoxy-D-gluconate 6-phosphate -> Glyceraldehyde 3-phosphate + Pyruvate | cytosol | 4.1.2.55 | WP_053994158.1 | -
Transaldolase | Glyceraldehyde 3-phosphate + Sedoheptulose 7-phosphate <-> D-Erythrose 4-phosphate + D-Fructose 6-phosphate | cytosol | 2.2.1.2 | WP_053993140.1 | -
Transketolase | D-Erythrose 4-phosphate + D-Xylulose 5-phosphate <-> D-Fructose 6-phosphate + Glyceraldehyde 3-phosphate | cytosol | 2.2.1.1 | WP_053994064.1 | -
Transketolase | Alpha-D-Ribose 5-phosphate + D-Xylulose 5-phosphate <-> Glyceraldehyde 3-phosphate + Sedoheptulose 7-phosphate | cytosol | 2.2.1.1 | WP_053994064.1 | -
Glucose 6 phosphate isomerase | D-Glucose 6-phosphate <-> Beta D glucose 6 phosphate | cytosol | 5.3.1.9 | WP_053993067.1 | -
Phosphogluconate dehydrogenase | 6-Phospho-D-gluconate + Nicotinamide adenine dinucleotide phosphate -> CO2 + Nicotinamide adenine dinucleotide phosphate - reduced + D-Ribulose 5-phosphate | cytosol | 1.1.1.44 | WP_053997138.1 | -
Ribulose 5-phosphate 3-epimerase | D-Ribulose 5-phosphate <-> D-Xylulose 5-phosphate | cytosol | 5.1.3.1 | WP_053993880.1 | -
Ribose-5-phosphate isomerase | Alpha-D-Ribose 5-phosphate <-> D-Ribulose 5-phosphate | cytosol | 5.3.1.6 | WP_053993124.1 | -

Genes: WP_053994158.1, WP_053993067.1, WP_053997138.1, WP_053993880.1, WP_053993124.1, WP_053993140.1, WP_053994064.1

Subsystem: Pentose phosphate pathway